DUMP biosynthesis in Oceanicella actignis

Class: Pyrimidine metabolism. Proteins placed by automatic annotation (unreviewed entries).

Sub-pathway: dUMP from dCTP (dUTP route)
Step 2 of 2: dUTP diphosphatase (EC 3.6.1.23). Genes: dut (SAMN05216200_103224, A0A1M7SU24)
  dUTP + H2O = dUMP + diphosphate + H(+) [RHEA:10248]
